Receptor: ITGA3
Organism: Gallus gallus

Ligands in cell-cell communication lists:
1. ADAM9: listed by ConnectomeDB2025; inferred from the human pair; PMID 15361064
2. CSPG4: listed by ConnectomeDB2025; inferred from the human pair; PMID 15181153
3. FN1 (Fibronectin): listed by ConnectomeDB2025; inferred from the human pair; PMID 26318455
4. LAMA3: listed by ConnectomeDB2025; inferred from the human pair; PMID 16413178, 16571677, 23236172
5. LAMA4: listed by ConnectomeDB2025; inferred from the human pair; PMID 12454288
6. LAMA5: listed by ConnectomeDB2025; inferred from the human pair; PMID 16413178, 9624186
7. LAMB1 (Laminin subunit beta-1 (Fragment)): listed by ConnectomeDB2025; inferred from the human pair; PMID 9624186
8. LAMB3: listed by ConnectomeDB2025; inferred from the human pair; PMID 16413178, 2032285
9. LAMC1: listed by ConnectomeDB2025; inferred from the human pair; PMID 9624186
10. LAMC2: listed by ConnectomeDB2025; inferred from the human pair; PMID 16413178, 9624186
11. LGALS8: listed by ConnectomeDB2025; inferred from the human pair; PMID 10852818
12. NID1: listed by ConnectomeDB2025; inferred from the human pair; PMID 1527019
13. RELN (Reelin (Fragment)): listed by ConnectomeDB2025; inferred from the human pair; PMID 10939329
14. THBS1: listed by ConnectomeDB2025; inferred from the human pair; PMID 10196234
15. TIMP2 (Metalloproteinase inhibitor 2): listed by ConnectomeDB2025; inferred from the human pair; PMID 12887919, 16326706